L-arginine biosynthesis in Lachnellula subtilissima

Class: Amino-acid biosynthesis. Proteins placed by automatic annotation (unreviewed entries).

Sub-pathway: L-arginine from L-ornithine and carbamoyl phosphate
Step 3 of 3: argininosuccinate lyase (EC 4.3.2.1). Genes: argx (LSUB1_G000986, A0A8H8UHG0)
  2-(N(omega)-L-arginino)succinate = fumarate + L-arginine [RHEA:24020]

Sub-pathway: N(2)-acetyl-L-ornithine from L-glutamate
Step 1 of 4: amino-acid N-acetyltransferase (EC 2.3.1.1). Genes: arg2 (LSUB1_G002763, A0A8H8UB33)
  L-glutamate + acetyl-CoA = N-acetyl-L-glutamate + CoA + H(+) [RHEA:24292]
Step 1 of 4: amino-acid N-acetyltransferase (EC 2.3.1.1); glutamate N-acetyltransferase (EC 2.3.1.35). Genes: LSUB1_G004509 (A0A8H8RMV2)
  L-glutamate + acetyl-CoA = N-acetyl-L-glutamate + CoA + H(+) [RHEA:24292]
  N(2)-acetyl-L-ornithine + L-glutamate = N-acetyl-L-glutamate + L-ornithine [RHEA:15349]

Not placed at a step:
Other members. Genes: ARG1 (LSUB1_G001269, A0A8H8RW04), arg-8 (LSUB1_G006602, A0A8H8U756), arg-6 (LSUB1_G002864, A0A8H8UDQ7)
